Pathway: Methane metabolism - Saccharomyces cerevisiae (budding yeast)
KEGG pathway sce00680
Organism: Saccharomyces cerevisiae (budding yeast) (Eukaryotes > Fungi > Ascomycetes > Saccharomycetes)
Class: Metabolism > Energy metabolism

Methane is metabolized principally by methanotrophs and methanogens in the global carbon cycle. Methanotrophs consume methane as the only source of carbon, while methanogens produce methane as a metabolic byproduct. Methylotrophs, which are microorganisms that can obtain energy for growth by oxidizing one-carbon compounds, such as methanol and methane, are situated between methanotrophs and methanogens. Methanogens can obtain energy for growth by converting a limited number of substrates to methane under anaerobic conditions. Three types of methanogenic pathways are known: CO2 to methane, methanol to methane, and acetate to methane. Methanogens use 2-mercaptoethanesulfonate (CoM; coenzyme M) as the terminal methyl carrier in methanogenesis and have four enzymes for CoM biosynthesis. Coenzyme B-Coenzyme M heterodisulfide reductase (Hdr), requiring for the final reaction steps of methanogenic pathway, is divided into two types: cytoplasmic HdrABC in most methanogens and membrane-bound HdrED in Methanosarcina species. In methanotrophs and methyltrophs methane is oxidized to form formaldehyde, which is at the diverging point for further oxidation to CO2 for energy source and assimilation for biosynthesis. There are three pathways that convert formaldehyde to C2 or C3 compounds: serine pathway, ribulose monophosphate pathway, and xylulose monophosphate pathway. The first two pathways are found in prokaryotes and the third is found in yeast. As a special case of methylotrophs, various amines can be used as carbon sources in trimethylamine metabolism.

## Serine biosynthesis, glycerate-3P => serine (module M00020, complete in this genome)
1. 3-Phospho-D-glycerate => 3-Phosphonooxypyruvate. 3-Phospho-D-glycerate + NAD+ <=> 3-Phosphonooxypyruvate + NADH + H+ (R01513, EC 1.1.1.95). Catalysed by D-3-phosphoglycerate dehydrogenase / 2-oxoglutarate reductase: SER3 (YER081W), SER33 (YIL074C).
2. 3-Phosphonooxypyruvate => O-Phospho-L-serine. O-Phospho-L-serine + 2-Oxoglutarate <=> 3-Phosphonooxypyruvate + L-Glutamate (R04173, EC 2.6.1.52). Catalysed by phosphoserine aminotransferase: SER1 (YOR184W).
3. O-Phospho-L-serine => L-Serine. O-Phospho-L-serine + H2O <=> L-Serine + Orthophosphate (R00582, EC 3.1.3.3). Catalysed by phosphoserine phosphatase: SER2 (YGR208W).

## Formaldehyde assimilation, xylulose monophosphate pathway (module M00344, partly present)
1. Formaldehyde => Glycerone. Reaction R01440. No gene is listed for this step.
2. Glycerone => Glycerone phosphate. ATP + Glycerone <=> ADP + Glycerone phosphate (R01011, EC 2.7.1.29). Catalysed by triose/dihydroxyacetone kinase / FAD-AMP lyase (cyclizing): DAK2 (YFL053W), DAK1 (YML070W).
3. Glycerone phosphate <=> D-Fructose 1,6-bisphosphate. D-Fructose 1,6-bisphosphate <=> Glycerone phosphate + D-Glyceraldehyde 3-phosphate (R01068, EC 4.1.2.13). Catalysed by fructose-bisphosphate aldolase, class II: FBA1 (YKL060C).
4. D-Fructose 1,6-bisphosphate => D-Fructose 6-phosphate. D-Fructose 1,6-bisphosphate + H2O <=> D-Fructose 6-phosphate + Orthophosphate (R00762, EC 3.1.3.11). Catalysed by fructose-1,6-bisphosphatase I: FBP1 (YLR377C).

## Further reactions
Glycine => L-Serine. 5,10-Methylenetetrahydrofolate + Glycine + H2O <=> Tetrahydrofolate + L-Serine (R00945, EC 2.1.2.1). Catalysed by glycine hydroxymethyltransferase: SHM1 (YBR263W), SHM2 (YLR058C).
L-Serine => Hydroxypyruvate. L-Serine + Glyoxylate <=> Hydroxypyruvate + Glycine (R00588, EC 2.6.1.45). Catalysed by alanine-glyoxylate transaminase / serine-glyoxylate transaminase / serine-pyruvate transaminase: AGX1 (YFL030W).
2-Phospho-D-glycerate <=> Phosphoenolpyruvate. 2-Phospho-D-glycerate <=> Phosphoenolpyruvate + H2O (R00658, EC 4.2.1.11). Catalysed by enolase 1/2/3: ENO1 (YGR254W), ENO2 (YHR174W), ERR3 (YMR323W), ERR1 (YOR393W), ERR2 (YPL281C).
Acetate <=> Acetyl-CoA. ATP + Acetate + CoA <=> AMP + Diphosphate + Acetyl-CoA (R00235, EC 6.2.1.1). Catalysed by acetyl-CoA synthetase: ACS1 (YAL054C), ACS2 (YLR153C).
D-Fructose 6-phosphate => D-Fructose 1,6-bisphosphate. ATP + D-Fructose 6-phosphate <=> ADP + D-Fructose 1,6-bisphosphate (R00756, EC 2.7.1.11). Catalysed by 6-phosphofructokinase 1: PFK1 (YGR240C), PFK2 (YMR205C).
L-Serine => 5,10-Methylenetetrahydromethanopterin. L-Serine + 5,6,7,8-Tetrahydromethanopterin <=> 5,10-Methylenetetrahydromethanopterin + Glycine + H2O (R09099, EC 2.1.2.1). Catalysed by glycine hydroxymethyltransferase: SHM1, SHM2.
2-Phospho-D-glycerate <=> 3-Phospho-D-glycerate (R01518, EC 5.4.2.11). Catalysed by 2,3-bisphosphoglycerate-dependent phosphoglycerate mutase: GPM2 (YDL021W), GPM1 (YKL152C), GPM3 (YOL056W).
Formate => CO2. Formate + NAD+ <=> H+ + CO2 + NADH (R00519, EC 1.17.1.9). Catalysed by formate dehydrogenase: FDH1 (YOR388C).
S-(Hydroxymethyl)glutathione => S-Formylglutathione. S-(Hydroxymethyl)glutathione + NAD+ <=> S-Formylglutathione + NADH + H+ (R06983, EC 1.1.1.284). Catalysed by S-(hydroxymethyl)glutathione dehydrogenase / alcohol dehydrogenase: SFA1 (YDL168W).
S-Formylglutathione => Formate. S-Formylglutathione + H2O <=> Formate + Glutathione (R00527, EC 3.1.2.12). Catalysed by S-formylglutathione hydrolase: YJL068C.

## Compounds on the reference map, across all species
CO2; Pyruvate; Acetyl-CoA; Acetate; Oxaloacetate; Glycine; Glyoxylate; Formate; L-Serine; Formaldehyde; Phosphoenolpyruvate; L-Tyrosine; D-Fructose 6-phosphate; Tetrahydrofolate; Glycerone phosphate; D-Glyceraldehyde 3-phosphate; Methanol; 5,10-Methylenetetrahydrofolate; (S)-Malate; Hydroxypyruvate; Glycerone; 3-Phospho-D-glycerate; D-Ribulose 5-phosphate; Methylamine; Acetyl phosphate; D-Xylulose 5-phosphate; CO; D-Glycerate; 2-Oxoadipate; D-Fructose 1,6-bisphosphate; Tyramine; Dimethylamine; Trimethylamine; Sulfoacetaldehyde; 2-Phospho-D-glycerate; Methanofuran; Coenzyme F420; Formylmethanofuran; O-Phospho-L-serine; S-Formylglutathione; N-Methyl-L-glutamate; Reduced coenzyme F420; Trimethylamine N-oxide; 5,6,7,8-Tetrahydromethanopterin; 5-Formyl-5,6,7,8-tetrahydromethanopterin; Methane; 3-Phosphonooxypyruvate; Coenzyme M; 2-(Methylthio)ethanesulfonate; 5,10-Methenyltetrahydromethanopterin; L-Malyl-CoA; 5,10-Methylenetetrahydromethanopterin; 5-Methyl-5,6,7,8-tetrahydromethanopterin; Coenzyme B; 5-Amino-6-(1-D-ribitylamino)uracil; Coenzyme M 7-mercaptoheptanoylthreonine-phosphate heterodisulfide; 3-Sulfopyruvate; D-arabino-Hex-3-ulose 6-phosphate; (2R)-O-Phospho-3-sulfolactate; (2R)-3-Sulfolactate; S-(Hydroxymethyl)glutathione; (R)-(Homo)2-citrate; 2-Oxopimelate; 2-Oxosuberate; 7-Oxoheptanoic acid; 7-Mercaptoheptanoic acid; 7-Mercaptoheptanoylthreonine; (-)-threo-Iso(homo)2-citrate; (R)-(Homo)3-citrate; (-)-threo-Iso(homo)3-citrate; 5-Methyl-H4SPT; Tetrahydrosarcinapterin; Coenzyme F420-3; Coenzyme F420-1; Coenzyme F420-0; 7,8-Didemethyl-8-hydroxy-5-deazariboflavin; (2S)-Lactyl-2-diphospho-5'-guanosine; (2S)-2-Phospholactate; cis-(Homo)2-aconitate; cis-(Homo)3-aconitate; gamma-Glutamyltyramine; (5-Formylfuran-3-yl)methyl phosphate; [5-(Aminomethyl)furan-3-yl]methyl phosphate; [5-(Aminomethyl)furan-3-yl]methyl diphosphate; (4-{4-[2-(gamma-L-Glutamylamino)ethyl]phenoxymethyl}furan-2-yl)methanamine; 5-Amino-5-(4-hydroxybenzyl)-6-(D-ribitylimino)-5,6-dihydrouracil; Dehydro coenzyme F420-0; Enolpyruvoyl-2-diphospho-5'-guanosine

## Modules complete in this genome
Serine biosynthesis, glycerate-3P => serine (M00020)

## Related pathways
Glycolysis / Gluconeogenesis; Pentose phosphate pathway; Glycine, serine and threonine metabolism; Lysine biosynthesis; Glyoxylate and dicarboxylate metabolism; Riboflavin metabolism; Folate biosynthesis; Nitrogen metabolism; Sulfur metabolism

## References
Graham DE et al. Identification of coenzyme M biosynthetic phosphosulfolactate synthase: a new family of sulfonate-biosynthesizing enzymes. J Biol Chem 277:13421-9 (2002) doi:10.1074/jbc.M201011200
Deppenmeier U. The membrane-bound electron transport system of Methanosarcina species. J Bioenerg Biomembr 36:55-64 (2004) doi:10.1023/B:JOBB.0000019598.64642.97
Hallam SJ et al. Reverse methanogenesis: testing the hypothesis with environmental genomics. Science 305:1457-62 (2004) doi:10.1126/science.1100025
Welander PV and Metcalf WW. Loss of the mtr operon in Methanosarcina blocks growth on methanol, but not methanogenesis, and reveals an unknown methanogenic pathway. Proc Natl Acad Sci U S A 102:10664-9 (2005) doi:10.1073/pnas.0502623102
Yurimoto H et al. Assimilation, dissimilation, and detoxification of formaldehyde, a central metabolic intermediate of methylotrophic metabolism. Chem Rec 5:367-75 (2005) doi:10.1002/tcr.20056
Fricke WF et al. The genome sequence of Methanosphaera stadtmanae reveals why this human intestinal archaeon is restricted to methanol and H2 for methane formation and ATP synthesis. J Bacteriol 188:642-58 (2006) doi:10.1128/JB.188.2.642-658.2006
Kato N et al. The physiological role of the ribulose monophosphate pathway in bacteria and archaea. Biosci Biotechnol Biochem 70:10-21 (2006) doi:10.1271/bbb.70.10
Thauer RK et al. Methanogenic archaea: ecologically relevant differences in energy conservation. Nat Rev Microbiol 6:579-91 (2008) doi:10.1038/nrmicro1931
Liffourrena AS et al. Pseudomonas putida A ATCC 12633 oxidizes trimethylamine aerobically via two different pathways. Arch Microbiol 192:471-6 (2010) doi:10.1007/s00203-010-0577-5
